Organism: Nymphaea colorata

Inferred computationally, by protein orthology, from the curated rice pathway; names of forms and residue numbers follow that pathway's proteins.

Steps:

(1) threonine synthase
O-phospho-L-homoserine + H2O -> Pi + L-Thr
Compartment: cytosol
Enzyme or catalyst: NC1G0133280, threonine synthase activity (EC 4.2.3.1)
Where:
  L-Thr = L-threonine zwitterion

Participating genes (1): NC1G0133280

These steps make up the pathway: Threonine biosynthesis from homoserine
Plant Reactome R-NCO-1119262; GO: L-threonine biosynthetic process (GO:0009088)

Parent pathway: Amino acid biosynthesis